Carbohydrate metabolism > starch metabolism > biosynthesis > plastidial phosphoglucose isomerase
Malus domestica, MapMan bin assignment (PLAZA 5.0)

Identifier: 3.2.2.1
Parent bin: Carbohydrate metabolism > starch metabolism > biosynthesis

Genes assigned to this bin (2):
- MD08G1194100
- MD15G1382200
